Phosphatidylinositol signaling system - Hemitrygon akajei (red stingray)
KEGG pathway haka04070
Organism: Hemitrygon akajei (red stingray) (Eukaryotes > Animals > other Vertebrates > Cartilaginous fishes)
The steps and any description are KEGG's general ones. This genome's genes are matched to them by orthology.
Class: Environmental Information Processing > Signal transduction

[Reactions]
  1D-myo-Inositol 3-phosphate => myo-Inositol. 1D-myo-Inositol 3-phosphate + H2O <=> myo-Inositol + Orthophosphate (R01187, EC 3.1.3.25). Catalysed by myo-inositol-1(or 4)-monophosphatase: impa1 (140726936), impa2 (140728378).
  myo-Inositol + CDP-diacylglycerol => 1-Phosphatidyl-D-myo-inositol. CDP-diacylglycerol + myo-Inositol <=> CMP + 1-Phosphatidyl-D-myo-inositol (R01802, EC 2.7.8.11). Catalysed by CDP-diacylglycerol--inositol 3-phosphatidyltransferase: cdipt (140719440).
  1-Phosphatidyl-D-myo-inositol => 1,2-Diacyl-sn-glycerol + Inositol 1-phosphate. 1-Phosphatidyl-D-myo-inositol + H2O <=> Inositol 1-phosphate + 1,2-Diacyl-sn-glycerol (R03332, EC 3.1.4.11). Catalysed by phosphatidylinositol phospholipase C, gamma-1: 140729142, plcg1 (140736167); phosphatidylinositol phospholipase C, delta: plcd4b (140728081), plcd1a (140732422), 140741074, 140741096; phosphatidylinositol phospholipase C, beta: 140717682, 140725227, plcb4a (140730614), plcb1 (140730616); phosphatidylinositol phospholipase C, gamma-2: plcg2 (140740793); phosphatidylinositol phospholipase C, epsilon: plce1 (140715367).
  Inositol 1-phosphate => myo-Inositol. Inositol 1-phosphate + H2O <=> myo-Inositol + Orthophosphate (R01185, EC 3.1.3.25). Catalysed by myo-inositol-1(or 4)-monophosphatase: impa1, impa2.
  1,2-Diacyl-sn-glycerol => Phosphatidate. ATP + 1,2-Diacyl-sn-glycerol <=> ADP + Phosphatidate (R02240, EC 2.7.1.107). Catalysed by diacylglycerol kinase (ATP): dgke (140714850), 140725377, dgkh (140727970), dgkg (140728316), dgkza (140729441), dgkb (140732035), 140734508, dgki (140734673), 140737576, dgkaa (140741203).
  Phosphatidate => CDP-diacylglycerol. CTP + Phosphatidate <=> Diphosphate + CDP-diacylglycerol (R01799, EC 2.7.7.41). Catalysed by phosphatidate cytidylyltransferase: cds2 (140734653), cds1 (140738114).
  1-Phosphatidyl-D-myo-inositol => 1-Phosphatidyl-1D-myo-inositol 4-phosphate. ATP + 1-Phosphatidyl-D-myo-inositol <=> ADP + 1-Phosphatidyl-1D-myo-inositol 4-phosphate (R03361, EC 2.7.1.67). Catalysed by phosphatidylinositol 4-kinase A: pi4kab (140730879); phosphatidylinositol 4-kinase type 2: pi4k2a (140715174), 140737982.
  1-Phosphatidyl-1D-myo-inositol 4-phosphate => 1-Phosphatidyl-D-myo-inositol 4,5-bisphosphate. ATP + 1-Phosphatidyl-1D-myo-inositol 4-phosphate <=> ADP + 1-Phosphatidyl-D-myo-inositol 4,5-bisphosphate (R03469, EC 2.7.1.68). Catalysed by 1-phosphatidylinositol-4-phosphate 5-kinase: pip5k1ba (140729102), 140735882, 140739968.
  1-Phosphatidyl-D-myo-inositol 4,5-bisphosphate => D-myo-Inositol 1,4,5-trisphosphate + 1,2-Diacyl-sn-glycerol. 1-Phosphatidyl-D-myo-inositol 4,5-bisphosphate + H2O <=> D-myo-Inositol 1,4,5-trisphosphate + 1,2-Diacyl-sn-glycerol (R03435, EC 3.1.4.11). Catalysed by phosphatidylinositol phospholipase C, gamma-1: 140729142, plcg1; phosphatidylinositol phospholipase C, delta: plcd4b, plcd1a, 140741074, 140741096; phosphatidylinositol phospholipase C, beta: 140717682, 140725227, plcb4a, plcb1; phosphatidylinositol phospholipase C, gamma-2: plcg2; phosphatidylinositol phospholipase C, epsilon: plce1.
  D-myo-Inositol 1,4,5-trisphosphate => 1D-myo-Inositol 1,4-bisphosphate. D-myo-Inositol 1,4,5-trisphosphate + H2O <=> 1D-myo-Inositol 1,4-bisphosphate + Orthophosphate (R03394, EC 3.1.3.56). Catalysed by inositol polyphosphate 5-phosphatase INPP5A: inpp5a (140715399), 140735688.
  1D-myo-Inositol 1,4-bisphosphate => myo-Inositol 4-phosphate. 1D-myo-Inositol 1,3,4-trisphosphate + H2O <=> D-myo-Inositol 3,4-bisphosphate + Orthophosphate (R03427, EC 3.1.3.57). Catalysed by inositol polyphosphate 1-phosphatase: 140728368, inpp1 (140741298).
  myo-Inositol 4-phosphate => myo-Inositol. myo-Inositol 4-phosphate + H2O <=> myo-Inositol + Orthophosphate (R01186, EC 3.1.3.25). Catalysed by myo-inositol-1(or 4)-monophosphatase: impa1, impa2.
  1D-myo-Inositol 1,3,4,5-tetrakisphosphate => 1D-myo-Inositol 1,3,4-trisphosphate. 1D-myo-Inositol 1,3,4,5-tetrakisphosphate + H2O <=> 1D-myo-Inositol 1,3,4-trisphosphate + Orthophosphate (R03430, EC 3.1.3.56). Catalysed by inositol polyphosphate 5-phosphatase INPP5A: inpp5a, 140735688.
  1D-myo-Inositol 1,3,4-trisphosphate => D-myo-Inositol 3,4-bisphosphate. 1D-myo-Inositol 1,4-bisphosphate + H2O <=> myo-Inositol 4-phosphate + Orthophosphate (R03393, EC 3.1.3.57). Catalysed by inositol polyphosphate 1-phosphatase: 140728368, inpp1.
  1D-myo-Inositol 1,3,4-trisphosphate => 1D-myo-Inositol 1,3,4,6-tetrakisphosphate. ATP + 1D-myo-Inositol 1,3,4-trisphosphate <=> ADP + 1D-myo-Inositol 1,3,4,6-tetrakisphosphate (R03429, EC 2.7.1.159). Catalysed by inositol-1,3,4-trisphosphate 5/6-kinase / inositol-tetrakisphosphate 1-kinase: itpk1a (140724702), 140737390.
  1D-myo-Inositol 1,3,4,6-tetrakisphosphate => 1D-myo-Inositol 1,3,4,5,6-pentakisphosphate. ATP + 1D-myo-Inositol 1,3,4,6-tetrakisphosphate <=> ADP + 1D-myo-Inositol 1,3,4,5,6-pentakisphosphate (R03478, EC 2.7.1.140). Catalysed by inositol-polyphosphate multikinase: ipmkb (140715304).
  1D-myo-Inositol 1,3,4,5,6-pentakisphosphate => Phytic acid. Phytic acid + ADP <=> 1D-myo-Inositol 1,3,4,5,6-pentakisphosphate + ATP (R05202, EC 2.7.1.158). Catalysed by inositol-pentakisphosphate 2-kinase: ippk (140742011).
  Phytic acid => 1-Diphosinositol pentakisphosphate. ATP + Phytic acid <=> ADP + 1-Diphosinositol pentakisphosphate (R05799, EC 2.7.4.24). Catalysed by inositol-hexakisphosphate/diphosphoinositol-pentakisphosphate 1-kinase: ppip5k1a (140714082), ppip5k2 (140739546).
  1-Diphosinositol pentakisphosphate => 1D-myo-Inositol 1,5-bis(diphosphate) 2,3,4,6-tetrakisphosphate. ATP + 1-Diphosinositol pentakisphosphate <=> ADP + 1D-myo-Inositol 1,5-bis(diphosphate) 2,3,4,6-tetrakisphosphate (R10548, EC 2.7.4.21). Catalysed by inositol-hexakisphosphate 5-kinase: ip6k2b (140741728), ip6k1 (140741959).
  Phytic acid => 5-PP-InsP5. ATP + Phytic acid <=> ADP + 5-PP-InsP5 (R09087, EC 2.7.4.21). Catalysed by inositol-hexakisphosphate 5-kinase: ip6k2b, ip6k1.
  5-PP-InsP5 => 1D-myo-Inositol 1,5-bis(diphosphate) 2,3,4,6-tetrakisphosphate. ATP + 5-PP-InsP5 <=> ADP + 1D-myo-Inositol 1,5-bis(diphosphate) 2,3,4,6-tetrakisphosphate (R08964, EC 2.7.4.24). Catalysed by inositol-hexakisphosphate/diphosphoinositol-pentakisphosphate 1-kinase: ppip5k1a, ppip5k2.
  1D-myo-Inositol 1,3,4-trisphosphate => D-myo-Inositol 1,3-bisphosphate. 1D-myo-Inositol 1,3,4-trisphosphate + H2O <=> D-myo-Inositol 1,3-bisphosphate + Orthophosphate (R10950, EC 3.1.3.66). Catalysed by inositol polyphosphate-4-phosphatase: inpp4b (140726412), 140726984.
  D-myo-Inositol 1,3-bisphosphate => Inositol 1-phosphate. D-myo-Inositol 1,3-bisphosphate + H2O <=> Inositol 1-phosphate + Orthophosphate (R03330, EC 3.1.3.64). Catalysed by myotubularin: 140734181.
  1D-myo-Inositol 1,3,4,5-tetrakisphosphate => 1D-myo-Inositol 1,3,4,5,6-pentakisphosphate. ATP + 1D-myo-Inositol 1,3,4,5-tetrakisphosphate <=> ADP + 1D-myo-Inositol 1,3,4,5,6-pentakisphosphate (R10953, EC 2.7.1.151). Catalysed by inositol-polyphosphate multikinase: ipmkb.
  D-myo-Inositol 1,4,5-trisphosphate => 1D-myo-Inositol 1,4,5,6-tetrakisphosphate. ATP + D-myo-Inositol 1,4,5-trisphosphate <=> ADP + 1D-myo-Inositol 1,4,5,6-tetrakisphosphate (R05800, EC 2.7.1.151). Catalysed by inositol-polyphosphate multikinase: ipmkb.
  1D-myo-Inositol 1,4,5,6-tetrakisphosphate => 1D-myo-Inositol 1,3,4,5,6-pentakisphosphate. ATP + 1D-myo-Inositol 1,4,5,6-tetrakisphosphate <=> ADP + 1D-myo-Inositol 1,3,4,5,6-pentakisphosphate (R05801, EC 2.7.1.151). Catalysed by inositol-polyphosphate multikinase: ipmkb.
  1-Phosphatidyl-D-myo-inositol 4,5-bisphosphate => 1-Phosphatidyl-1D-myo-inositol 4-phosphate. 1-Phosphatidyl-D-myo-inositol 4,5-bisphosphate + H2O <=> 1-Phosphatidyl-1D-myo-inositol 4-phosphate + Orthophosphate (R04404, EC 3.1.3.36). Catalysed by inositol polyphosphate 5-phosphatase INPP5B/F: inpp5b (140719617), ocrl (140734373); inositol polyphosphate 5-phosphatase INPP5E: inpp5e (140731071); synaptojanin: synj1 (140727571), 140730541.
  1-Phosphatidyl-1D-myo-inositol 4-phosphate => 1-Phosphatidyl-1D-myo-inositol 3,4-bisphosphate. ATP + 1-Phosphatidyl-1D-myo-inositol 4-phosphate <=> ADP + 1-Phosphatidyl-1D-myo-inositol 3,4-bisphosphate (R05795, EC 2.7.1.154). Catalysed by phosphatidylinositol-4-phosphate 3-kinase: pik3c2b (140717260), pik3c2a (140729546), 140738611; phosphoinositide-3-kinase regulatory subunit alpha/beta/delta: pik3r1 (140728983), pik3r3b (140736929).
  1-Phosphatidyl-1D-myo-inositol 3,4-bisphosphate => 1-Phosphatidyl-1D-myo-inositol 3-phosphate. D-myo-Inositol 3,4-bisphosphate + H2O <=> 1D-myo-Inositol 3-phosphate + Orthophosphate (R04372, EC 3.1.3.66). Catalysed by inositol polyphosphate-4-phosphatase: inpp4b, 140726984.
  1-Phosphatidyl-1D-myo-inositol 3-phosphate => 1-Phosphatidyl-D-myo-inositol. 1-Phosphatidyl-1D-myo-inositol 3-phosphate + H2O <=> 1-Phosphatidyl-D-myo-inositol + Orthophosphate (R03363, EC 3.1.3.64, 3.1.3.67). Catalysed by myotubularin: 140734181; phosphatidylinositol-3,4,5-trisphosphate 3-phosphatase and dual-specificity protein phosphatase PTEN: 140715319.
  1-Phosphatidyl-D-myo-inositol => 1-Phosphatidyl-1D-myo-inositol 3-phosphate. ATP + 1-Phosphatidyl-D-myo-inositol <=> ADP + 1-Phosphatidyl-1D-myo-inositol 3-phosphate (R03362, EC 2.7.1.137, 2.7.1.154). Catalysed by phosphatidylinositol 3-kinase: pik3c3 (140737729); phosphatidylinositol-4-phosphate 3-kinase: pik3c2b, pik3c2a, 140738611; phosphoinositide-3-kinase regulatory subunit alpha/beta/delta: pik3r1, pik3r3b.
  1-Phosphatidyl-1D-myo-inositol 3-phosphate => 1-Phosphatidyl-1D-myo-inositol 3,5-bisphosphate. ATP + 1-Phosphatidyl-1D-myo-inositol 3-phosphate <=> ADP + 1-Phosphatidyl-1D-myo-inositol 3,5-bisphosphate (R05802, EC 2.7.1.150). Catalysed by 1-phosphatidylinositol-3-phosphate 5-kinase: pikfyve (140728298).
  1-Phosphatidyl-1D-myo-inositol 3,5-bisphosphate => 1-Phosphatidyl-1D-myo-inositol 5-phosphate. 1-Phosphatidyl-1D-myo-inositol 3,5-bisphosphate + H2O <=> 1-Phosphatidyl-1D-myo-inositol 5-phosphate + Orthophosphate (R10928, EC 3.1.3.95). Catalysed by myotubularin: 140734181; myotubularin-related protein 1/2: mtmr2 (140726648), 140734179; myotubularin-related protein 3/4: mtmr4 (140731797), mtmr3 (140738317); myotubularin-related protein 6/7/8: mtmr6 (140726848), mtmr8 (140734286), mtmr7b (140737857); myotubularin-related protein 14: mtmr14 (140742065).
  1-Phosphatidyl-1D-myo-inositol 5-phosphate => 1-Phosphatidyl-D-myo-inositol 4,5-bisphosphate. ATP + 1-Phosphatidyl-1D-myo-inositol 5-phosphate <=> ADP + 1-Phosphatidyl-D-myo-inositol 4,5-bisphosphate (R05803, EC 2.7.1.149). Catalysed by 1-phosphatidylinositol-5-phosphate 4-kinase: pip4k2aa (140732267), 140741258, 140741495.
  1-Phosphatidyl-D-myo-inositol 4,5-bisphosphate => Phosphatidylinositol-3,4,5-trisphosphate. ATP + 1-Phosphatidyl-D-myo-inositol 4,5-bisphosphate <=> ADP + Phosphatidylinositol-3,4,5-trisphosphate (R04545, EC 2.7.1.153). Catalysed by phosphatidylinositol-4,5-bisphosphate 3-kinase catalytic subunit alpha/beta/delta: pik3cd (140718455), pik3cb (140725452), 140729246; phosphoinositide-3-kinase regulatory subunit alpha/beta/delta: pik3r1, pik3r3b.
  Phosphatidylinositol-3,4,5-trisphosphate => 1-Phosphatidyl-D-myo-inositol 4,5-bisphosphate. Phosphatidylinositol-3,4,5-trisphosphate + H2O <=> 1-Phosphatidyl-D-myo-inositol 4,5-bisphosphate + Orthophosphate (R04513, EC 3.1.3.67). Catalysed by phosphatidylinositol-3,4,5-trisphosphate 3-phosphatase and dual-specificity protein phosphatase PTEN: 140715319.
  1-Phosphatidyl-D-myo-inositol 4,5-bisphosphate => 1-Phosphatidyl-1D-myo-inositol 5-phosphate. 1-Phosphatidyl-D-myo-inositol 4,5-bisphosphate + H2O <=> 1-Phosphatidyl-1D-myo-inositol 5-phosphate + Orthophosphate (R08981, EC 3.1.3.78). Catalysed by phosphatidylinositol-4,5-bisphosphate 4-phosphatase: 140716477, pip4p2 (140727306).
  Phosphatidylinositol-3,4,5-trisphosphate => 1-Phosphatidyl-1D-myo-inositol 3,4-bisphosphate. Phosphatidylinositol-3,4,5-trisphosphate + H2O <=> 1-Phosphatidyl-1D-myo-inositol 3,4-bisphosphate + Orthophosphate (R09827, EC 3.1.3.36, 3.1.3.86). Catalysed by inositol polyphosphate 5-phosphatase INPP5B/F: inpp5b, ocrl; phosphatidylinositol-3,4,5-trisphosphate 5-phosphatase 1: inpp5d (140725373); phosphatidylinositol-3,4,5-trisphosphate 5-phosphatase 2: inppl1a (140727093), 140734215; inositol polyphosphate 5-phosphatase INPP5E: inpp5e; synaptojanin: synj1, 140730541.
  1-Phosphatidyl-1D-myo-inositol 3,4-bisphosphate => 1-Phosphatidyl-1D-myo-inositol 4-phosphate. 1-Phosphatidyl-1D-myo-inositol 3,4-bisphosphate + H2O <=> 1-Phosphatidyl-1D-myo-inositol 4-phosphate + Orthophosphate (R06875, EC 3.1.3.64). Catalysed by myotubularin: 140734181.
  1-Phosphatidyl-1D-myo-inositol 4-phosphate => 1,2-Diacyl-sn-glycerol + 1D-myo-Inositol 1,4-bisphosphate. 1-Phosphatidyl-1D-myo-inositol 4-phosphate + H2O <=> 1D-myo-Inositol 1,4-bisphosphate + 1,2-Diacyl-sn-glycerol (R10952, EC 3.1.4.11). Catalysed by phosphatidylinositol phospholipase C, gamma-1: 140729142, plcg1; phosphatidylinositol phospholipase C, delta: plcd4b, plcd1a, 140741074, 140741096; phosphatidylinositol phospholipase C, beta: 140717682, 140725227, plcb4a, plcb1; phosphatidylinositol phospholipase C, gamma-2: plcg2; phosphatidylinositol phospholipase C, epsilon: plce1.
  1-Phosphatidyl-1D-myo-inositol 4-phosphate => 1-Phosphatidyl-D-myo-inositol. 1-Phosphatidyl-1D-myo-inositol 4-phosphate + H2O <=> 1-Phosphatidyl-D-myo-inositol + Orthophosphate (R11680, EC 3.1.3.-). Catalysed by phosphatidylinositol 4-phosphatase: sacm1lb (140713790); phosphatidylinositol 4-phosphatase: inpp5f (140715464), 140734991.
  1-Phosphatidyl-D-myo-inositol => 1-Phosphatidyl-1D-myo-inositol 5-phosphate. ATP + 1-Phosphatidyl-D-myo-inositol <=> ADP + 1-Phosphatidyl-1D-myo-inositol 5-phosphate (R10951, EC 2.7.1.150). Catalysed by 1-phosphatidylinositol-3-phosphate 5-kinase: pikfyve.

[Other genes on the map]
  140718582: calmodulin [K02183]
  140718631: calmodulin [K02183]
  calm1a (140724785): calmodulin [K02183]
  calm2b (140730349): calmodulin [K02183]
  140714804: classical protein kinase C alpha type [K02677; EC 2.7.11.13]
  itpr1b (140741909): inositol 1,4,5-triphosphate receptor type 1 [K04958]
  itpr2 (140738575): inositol 1,4,5-triphosphate receptor type 2 [K04959]
  bpnt2 (140726075): Golgi-resident PAP phosphatase [K15759; EC 3.1.3.7]
  140735836: classical protein kinase C beta type [K19662; EC 2.7.11.13]
  140716017: classical protein kinase C gamma type [K19663; EC 2.7.11.13]
